EMBL GEMs Polynucleobacter cosmopolitanus MWH MoIso2: Methylglyoxal Metabolism
Organism: Polynucleobacter cosmopolitanus MWH MoIso2
3 reactions and 2 genes.
The model file names no subsystems; reactions are grouped by the subsystem or pathway that their identifiers have in BiGG, VMH, KEGG or MetaCyc, so a group may be only a fragment of its pathway.

1. Methylglyoxal synthase, EC 4.2.3.3
   Dihydroxyacetone phosphate -> Methylglyoxal + Phosphate  (cytosol)
   Genes: none (spontaneous)

2. Lactoylglutathione lyase, EC 4.4.1.5
   Reduced glutathione + Methylglyoxal -> (R)-S-Lactoylglutathione  (cytosol)
   Genes: WP_089516657.1

3. Hydroxyacylglutathione hydrolase, EC 3.1.2.6
   H2O + (R)-S-Lactoylglutathione -> Reduced glutathione + H+ + D-Lactate  (cytosol)
   Genes: WP_089516284.1